Organism: Fistulina hepatica ATCC 64428. Proteins placed by automatic annotation (unreviewed entries).

Sub-pathway: protein N(6)-(lipoyl)lysine from octanoyl-[acyl-carrier-protein]
Step 1 of 2: lipoyl(octanoyl) transferase (EC 2.3.1.181). Genes: FISHEDRAFT_65107 (A0A0D7AH55)
  octanoyl-[ACP] + L-lysyl-[protein] = N(6)-octanoyl-L-lysyl-[protein] + holo-[ACP] + H(+) [RHEA:17665]
Step 2 of 2: lipoyl synthase (EC 2.8.1.8). Genes: FISHEDRAFT_49322 (A0A0D7A6C4)
  [[Fe-S] cluster scaffold protein carrying a second [4Fe-4S](2+) cluster] + N(6)-octanoyl-L-lysyl-[protein] + 2 oxidized [2Fe-2S]-[ferredoxin] + 2 S-adenosyl-L-methionine + 4 H(+) = [[Fe-S] cluster scaffold protein] + N(6)-[(R)-dihydrolipoyl]-L-lysyl-[protein] + 4 Fe(3+) + 2 hydrogen sulfide + 2 5'-deoxyadenosine + 2 L-methionine + 2 reduced [2Fe-2S]-[ferredoxin] [RHEA:16585]

Pathway: protein lipoylation via endogenous pathway (protein modification) in Fistulina hepatica ATCC 64428.
